Organism: Elsinoe ampelina. Proteins placed by automatic annotation (unreviewed entries).

Sub-pathway: dimethylallyl diphosphate from isopentenyl diphosphate
Step 1 of 1: isopentenyl-diphosphate Delta-isomerase (EC 5.3.3.2). Genes: BDZ85DRAFT_256954 (A0A6A6GMF3)
  isopentenyl diphosphate = dimethylallyl diphosphate [RHEA:23284]

Pathway: dimethylallyl diphosphate biosynthesis (isoprenoid biosynthesis) in Elsinoe ampelina.
